FMN biosynthesis in Vallicoccus soli

Class: Cofactor biosynthesis. Proteins placed by automatic annotation (unreviewed entries).

Sub-pathway: FMN from riboflavin (ATP route)
Step 1 of 1: riboflavin kinase (EC 2.7.1.26); FAD synthase (EC 2.7.7.2). Genes: D5H78_09795 (A0A3A3Z080)
  riboflavin + ATP = FMN + ADP + H(+) [RHEA:14357]
  FMN + ATP + H(+) = FAD + diphosphate [RHEA:17237]
